Organism: Pseudomyxococcus hansupus. Proteins placed by automatic annotation (unreviewed entries).

Sub-pathway: D-glyceraldehyde 3-phosphate and acetaldehyde from 2-deoxy-alpha-D-ribose 1-phosphate
Step 2 of 2: deoxyribose-phosphate aldolase (EC 4.1.2.4). Genes: deoC (A176_001193, A0A0H4WLK9)
  2-deoxy-D-ribose 5-phosphate = D-glyceraldehyde 3-phosphate + acetaldehyde [RHEA:12821]

Pathway: 2-deoxy-D-ribose 1-phosphate degradation (carbohydrate degradation) in Pseudomyxococcus hansupus.
